Organism: Paenilisteria rustica. Proteins placed by automatic annotation (unreviewed entries).

Sub-pathway: D-ribose 5-phosphate from D-ribulose 5-phosphate (non-oxidative stage)
Step 1 of 1: ribose-5-phosphate isomerase (EC 5.3.1.6). Genes: rpiA (HPK16_12595, A0A7W1YGY6)
  aldehydo-D-ribose 5-phosphate = D-ribulose 5-phosphate [RHEA:14657]

Sub-pathway: D-glyceraldehyde 3-phosphate and beta-D-fructose 6-phosphate from D-ribose 5-phosphate and D-xylulose 5-phosphate (non-oxidative stage)
Step 2 of 3: transaldolase (EC 2.2.1.2). Genes: fsa (HPK16_08750, A0A7W1YG55)
  D-sedoheptulose 7-phosphate + D-glyceraldehyde 3-phosphate = D-erythrose 4-phosphate + beta-D-fructose 6-phosphate [RHEA:17053]

Sub-pathway: D-ribulose 5-phosphate from D-glucose 6-phosphate (oxidative stage)
Step 1 of 3: glucose-6-phosphate dehydrogenase (NADP(+)) (EC 1.1.1.49); glucose-6-phosphate dehydrogenase [NAD(P)(+)] (EC 1.1.1.363). Genes: zwf (HPK16_01075, A0A7W1YET0)
  D-glucose 6-phosphate + NADP(+) = 6-phospho-D-glucono-1,5-lactone + NADPH + H(+) [RHEA:15841]
Step 3 of 3: phosphogluconate dehydrogenase (NADP(+)-dependent, decarboxylating) (EC 1.1.1.44). Genes: gndA (HPK16_03205, A0A7W1T4K5)
  6-phospho-D-gluconate + NADP(+) = D-ribulose 5-phosphate + CO2 + NADPH [RHEA:10116]

Pathway: pentose phosphate pathway (carbohydrate degradation) in Paenilisteria rustica.
